# Signaling pathways regulating pluripotency of stem cells - Aotus nancymaae (Ma's night monkey)
KEGG pathway anan04550
Organism: Aotus nancymaae (Ma's night monkey) (Eukaryotes > Animals > Mammals > Primates)
Derived from the reference map by orthology, which does not show that the pathway is active here.
Class: Cellular Processes > Cellular community - eukaryotes

Pluripotent stem cells (PSCs) are basic cells with an indefinite self-renewal capacity and the potential to generate all the cell types of the three germinal layers. The types of PSCs known to date include embryonic stem (ES) and induced pluripotent stem (iPS) cells. ES cells are derived from the inner cell mass (ICM) of blastocyst-stage embryos. iPS cells are generated by reprogramming somatic cells back to pluripotent state with defined reprogramming factors, Oct4, Sox2, Klf4 and c-Myc (also known as Yamanaka factors). PSCs including ES cells and iPS cells are categorized into two groups by their morphology, gene expression profile and external signal dependence. Conventional mouse-type ES/iPS cells are called 'naive state' cells. They are mainly maintained under the control of LIF and BMP signaling. On the other hand, human-type ES/iPS cells, which are in need of Activin and FGF signaling, are termed 'primed state'. However, these signaling pathways converge towards the activation of a core transcriptional network that is similar in both groups and involves OCt4, Nanog and Sox2. The three transcription factors and their downstream target genes coordinately promote self-renewal and pluripotency.

## Interactions and regulation (reference wiring, genes placed by orthology)
  LIF activates LIFR/IL6ST.
  LIFR/IL6ST activates JAK1/JAK2/JAK3, GRB2 and PIK3CB group (PIK3CB, PIK3CA, PIK3CD, PIK3R3, PIK3R2, PIK3R1).
  PIK3CB group indirectly activates AKT3/AKT2/AKT1.
  GRB2 indirectly activates MAP2K1/MAP2K2.
  MAP2K1/MAP2K2 activates MAPK3/MAPK1 by phosphorylation.
  MAPK3/MAPK1 inhibits TBX3.
  TBX3 induces expression of NANOG/105734050 [NANOG].
  NANOG/105734050 [NANOG] induces expression of POU5F1/135273178 [POU5F].
  POU5F1/135273178 [POU5F] induces expression of SOX2.
  SOX2 induces expression of NANOG/105734050 [NANOG].
  JAK1/JAK2/JAK3 activates STAT3.
  STAT3 induces expression of KLF4/105719411 [KLF4] and MYC.
  KLF4/105719411 [KLF4] induces expression of SOX2.
  INHBA group (INHBA, INHBB, INHBC, INHBE) activates ACVR1B group (ACVR1B, ACVR1C, ACVR2A, ACVR2B).
  ACVR1B group activates SMAD2/SMAD3.
  NODAL activates ACVR1B group.
  BMP4 activates BMPR1A group (BMPR1A, BMPR1B, ACVR1, BMPR2).
  BMPR1A group activates SMAD1/SMAD5/SMAD9.
  BMPR1A group indirectly inhibits MAPK3/MAPK1 and MAPK11 group (MAPK11, MAPK12, MAPK13, MAPK14).
  SMAD1/SMAD5/SMAD9 induces expression of ID1 group (ID1, ID2, ID3, ID4, 105733952 [ID1]).
  SMAD1/SMAD5/SMAD9 binds SMAD4.
  WNT1 group (WNT1, WNT2, WNT2B, WNT4, WNT5A, WNT5B, WNT6, WNT7A, WNT7B, WNT8A, WNT9B, WNT9A, WNT10B, WNT10A, WNT11, WNT16) activates FZD2 group (FZD2, FZD3, FZD4, FZD5, FZD8, FZD6, FZD7, FZD1, FZD9, FZD10).
  FZD2 group activates DVL3/DVL2/DVL1.
  DVL3/DVL2/DVL1 inhibits GSK3B.
  GSK3B inhibits CTNNB1 by phosphorylation.
  CTNNB1 inhibits TCF3.
  TCF3 represses expression of ESRRB/105732608 [NR3B2].
  The complex of APC2/APC + AXIN1/AXIN2 + CTNNB1 activates TCF7.
  SMAD2/SMAD3 binds SMAD4.
  FGF2 activates FGFR1 group (FGFR1, FGFR2, FGFR3, FGFR4).
  FGFR1 group activates HRAS group (HRAS, KRAS, NRAS, 105730743 [NRAS]) and PIK3CB group.
  HRAS group activates RAF1.
  RAF1 activates MAP2K1/MAP2K2 by phosphorylation.
  IGF1 activates IGF1R.
  IGF1R activates PIK3CB group.
  WNT1 group activates FZD2 group.
  GSK3B inhibits MYC by phosphorylation.

## Genes
  WNT2 (105720427): wingless-type MMTV integration site family, member 2 [K00182]
  WNT2B (105726973): wingless-type MMTV integration site family, member 2 [K00182]
  WNT4 (105708630): wingless-type MMTV integration site family, member 4 [K00408]
  WNT5A (105722931): wingless-type MMTV integration site family, member 5 [K00444]
  WNT5B (105733743): wingless-type MMTV integration site family, member 5 [K00444]
  WNT6 (105712926): wingless-type MMTV integration site family, member 6 [K00445]
  WNT7A (105730979): wingless-type MMTV integration site family, member 7 [K00572]
  WNT7B (110567846): wingless-type MMTV integration site family, member 7 [K00572]
  WNT8A (105704730): protein Wnt-8a [K00714]
  PIK3CB (105716473): phosphatidylinositol 4,5-bisphosphate 3-kinase catalytic subunit beta isoform isoform X1 [K00922; EC 2.7.1.153]
  PIK3CA (105730820): phosphatidylinositol 4,5-bisphosphate 3-kinase catalytic subunit alpha isoform isoform X1 [K00922; EC 2.7.1.153]
  PIK3CD (105731758): phosphatidylinositol 4,5-bisphosphate 3-kinase catalytic subunit delta isoform isoform X1 [K00922; EC 2.7.1.153]
  WNT9B (105711194): wingless-type MMTV integration site family, member 9 [K01064]
  WNT9A (105731063): wingless-type MMTV integration site family, member 9 [K01064]
  WNT10B (105709430): wingless-type MMTV integration site family, member 10 [K01357]
  WNT10A (105712706): wingless-type MMTV integration site family, member 10 [K01357]
  WNT11 (105729006): wingless-type MMTV integration site family, member 11 [K01384]
  WNT16 (105732008): wingless-type MMTV integration site family, member 16 [K01558]
  APC2 (105705869): adenomatosis polyposis coli protein [K02085]
  APC (105729395): adenomatosis polyposis coli protein [K02085]
  CTNNB1 (105722553): catenin beta 1 [K02105]
  AXIN1 (105728349): axin 1 [K02157]
  FZD2 (105711307): frizzled 2 [K02235]
  FZD3 (105705425): frizzled 3 [K02329]
  DVL3 (105720661): segment polarity protein dishevelled [K02353]
  DVL2 (105720770): segment polarity protein dishevelled [K02353]
  DVL1 (105727794): segment polarity protein dishevelled [K02353]
  FZD4 (105728932): frizzled 4 [K02354]
  FZD5 (105712875): frizzled 5/8 [K02375]
  FZD8 (135271390): frizzled 5/8 [K02375]
  FZD6 (105732756): frizzled 6 [K02376]
  FZD7 (105712905): frizzled 1/7 [K02432]
  FZD1 (105716230): frizzled 1/7 [K02432]
  TCF7 (105708982): transcription factor 7 [K02620]
  PIK3R3 (105705018): phosphatidylinositol 3-kinase regulatory subunit gamma isoform X1 [K02649]
  PIK3R2 (105711016): phosphatidylinositol 3-kinase regulatory subunit beta isoform X1 [K02649]
  PIK3R1 (105723946): phosphatidylinositol 3-kinase regulatory subunit alpha isoform X1 [K02649]
  HRAS (105719851): (RefSeq) GTPase HRas [K02833]
  FZD9 (105714902): frizzled 9/10 [K02842]
  FZD10 (105719709): frizzled 9/10 [K02842]
  GSK3B (105725013): glycogen synthase kinase 3 beta [K03083; EC 2.7.11.26]
  WNT1 (105709432): wingless-type MMTV integration site family, member 1 [K03209]
  FGFR1 (105733510): fibroblast growth factor receptor 1 [K04362; EC 2.7.10.1]
  GRB2 (105718128): (RefSeq) growth factor receptor-bound protein 2 [K04364]
  RAF1 (105730825): RAF proto-oncogene serine/threonine-protein kinase [K04366; EC 2.7.11.1]
  MAP2K1 (105718717): mitogen-activated protein kinase kinase 1 [K04368; EC 2.7.12.2]
  MAP2K2 (105706136): mitogen-activated protein kinase kinase 2 [K04369; EC 2.7.12.2]
  MAPK3 (105725499): mitogen-activated protein kinase 1/3 [K04371; EC 2.7.11.24]
  MAPK1 (105726903): mitogen-activated protein kinase 1/3 [K04371; EC 2.7.11.24]
  MYC (105716816): Myc proto-oncogene protein [K04377]
  AXIN2 (105718202): axin 2 [K04385]
  MAPK11 (105704856): mitogen-activated protein kinase 11 [K04441; EC 2.7.11.24]
  MAPK12 (105704869): mitogen-activated protein kinase 12 [K04441; EC 2.7.11.24]
  MAPK13 (105723486): mitogen-activated protein kinase 13 isoform X1 [K04441; EC 2.7.11.24]
  MAPK14 (105723513): mitogen-activated protein kinase 14 isoform X1 [K04441; EC 2.7.11.24]
  JAK2 (105718739): Janus kinase 2 [K04447; EC 2.7.10.2]
  AKT3 (105711102): RAC serine/threonine-protein kinase [K04456; EC 2.7.11.1]
  AKT2 (105723415): RAC serine/threonine-protein kinase [K04456; EC 2.7.11.1]
  AKT1 (105730139): RAC serine/threonine-protein kinase [K04456; EC 2.7.11.1]
  SMAD2 (105709028): mothers against decapentaplegic homolog 2 [K04500]
  SMAD4 (105725296): mothers against decapentaplegic homolog 4 [K04501]
  BMP4 (105716410): bone morphogenetic protein 4 [K04662]
  NODAL (105722651): nodal [K04666]
  INHBA (105731647): inhibin beta A chain [K04667]
  105710777: left-right determination factor [K04668]
  LEFTY2 (105721962): left-right determination factor [K04668]
  ACVR2A (105720520): activin receptor type-2A [K04670; EC 2.7.11.30]
  BMPR2 (105712833): bone morphogenetic protein receptor type-2 [K04671; EC 2.7.11.30]
  BMPR1A (105731046): bone morphogenetic protein receptor type-1A [K04673; EC 2.7.11.30]
  ACVR1 (105719002): activin receptor type-1 [K04675; EC 2.7.11.30]
  SMAD1 (105718336): mothers against decapentaplegic homolog 1 [K04676]
  ID1 (105719261): DNA-binding protein inhibitor ID1 [K04680]
  105733952: DNA-binding protein inhibitor ID1 [K04680]
  STAT3 (105711264): signal transducer and activator of transcription 3 [K04692]
  LIFR (105722497): leukemia inhibitory factor receptor [K05058]
  IL6ST (105720657): interleukin 6 signal transducer [K05060]
  IGF1R (105707635): insulin-like growth factor 1 receptor [K05087; EC 2.7.10.1]
  FGFR2 (105717989): fibroblast growth factor receptor 2 [K05093; EC 2.7.10.1]
  FGFR3 (105727156): fibroblast growth factor receptor 3 [K05094; EC 2.7.10.1]
  FGFR4 (105726841): fibroblast growth factor receptor 4 [K05095; EC 2.7.10.1]
  LIF (105725812): leukemia inhibitory factor [K05419]
  IGF1 (105728706): insulin-like growth factor I isoform X1 [K05459]
  KRAS (105720562): (RefSeq) GTPase KRas isoform X1 [K07827]
  NRAS (105727008): (RefSeq) GTPase NRas isoform X1 [K07828]
  105730743: GTPase HRas-like [K07828]
  ONECUT1 (105710124): one cut domain, family member 1 (hepatocyte nuclear factor 6) [K08026]
  PAX6 (105717241): paired box protein 6 [K08031]
  ESRRB (105707308): estrogen-related receptor beta [K08553]
  105732608: estrogen-related receptor beta [K08553]
  TCF3 (105706133): transcription factor E2-alpha [K09063]
  HAND1 (105715944): heart-and neural crest derivatives-expressed protein 1 [K09071]
  NEUROG1 (105716169): neurogenin 1 [K09081]
  REST (105709275): RE1-silencing transcription factor [K09222]
  HOXA1 (105713979): homeobox protein HoxA/B/D1 [K09301]
  HOXB1 (105717094): homeobox protein HoxA/B/D1 [K09301]
  HOXD1 (105730581): homeobox protein HoxA/B/D1 [K09301]
  OTX1 (105734345): homeobox protein OTX1 [K09326]
  HESX1 (105722940): homeobox protein expressed in ES cells 1 [K09354]
  110567606: homeobox protein expressed in ES cells 1 [K09354]
  POU5F1 (105705486): POU domain transcription factor, class 5 [K09367]
  135273178: POU domain transcription factor, class 5 [K09367]
  ISL1 (105715270): insulin gene enhancer protein ISL-1 [K09370]
  105725023: insulin gene enhancer protein ISL-1 [K09370]
  ZFHX3 (105706837): zinc finger homeobox protein 3 [K09378]
  NANOG (105732601): homeobox protein Nanog [K10164]
  105734050: homeobox protein Nanog [K10164]
  TBX3 (105728576): T-box protein 3 [K10177]
  RIF1 (105720503): telomere-associated protein RIF1 [K11138]
  JAK1 (105710272): Janus kinase 1 [K11217; EC 2.7.10.2]
  JAK3 (105711001): Janus kinase 3 [K11218; EC 2.7.10.2]
  KAT6A (105733541): histone acetyltransferase MYST3 [K11305; EC 2.3.1.48]
  SETDB1 (105724222): [histone H3]-N6,N6-dimethyl-lysine9 N-methyltransferase [K11421; EC 2.1.1.366]
  BMI1 (105715713): polycomb group RING finger protein 4 [K11459]
  PCGF6 (105708274): polycomb group RING finger protein 6 [K11470]
  JARID2 (105733865): protein Jumonji [K11478]
  PCGF1 (105717153): polycomb group RING finger protein 1 [K11487]
  PCGF3 (105731862): polycomb group RING finger protein 3 [K11488]
  PCGF5 (105718930): polycomb group RING finger protein 5 [K11489]
  ACVR1B (105715818): activin receptor type-1B [K13567; EC 2.7.11.30]
  ACVR1C (105719007): activin receptor type-1C [K13568; EC 2.7.11.30]
  BMPR1B (105707028): bone morphogenetic protein receptor type-1B [K13578; EC 2.7.11.30]
  ACVR2B (105719522): activin receptor type-2B [K13596; EC 2.7.11.30]
  SMARCAD1 (105707043): SWI/SNF-related matrix-associated actin-dependent regulator of chromatin subfamily A containing DEAD/H box 1 [K14439; EC 5.6.2.-]
  MEIS1 (105733279): homeobox protein Meis1 [K15613]
  SMAD5 (105706082): mothers against decapentaplegic homolog 5 [K16790]
  SMAD9 (105726213): mothers against decapentaplegic homolog 9 [K16791]
  SOX2 (105721085): transcription factor SOX2 (SOX group B) [K16796]
  ID2 (105707802): DNA-binding protein inhibitor ID2 [K17693]
  ID3 (105708551): DNA-binding protein inhibitor ID3 [K17694]
  ID4 (105733907): DNA-binding protein inhibitor ID4 [K17695]
  KLF4 (105708043): krueppel-like factor 4 [K17846]
  105719411: krueppel-like factor 4 [K17846]
  MYF5 (105709886): myogenic factor 5 [K18484]
  ZIC3 (105730860): zinc finger protein ZIC 3 [K18487]
  DLX5 (105716296): homeobox protein DLX5 [K18489]
  ESX1 (105716908): homeobox protein ESX1 [K18491]
  LHX5 (105728579): LIM homeobox protein 5 [K18493]
  FGF2 (105731325): fibroblast growth factor 2 [K18497]
  SKIL (105733939): Ski-like protein [K18499]
  INHBB (105728140): inhibin beta B chain [K22687]
  INHBC (105729091): inhibin beta C chain [K22688]
  INHBE (105729092): inhibin beta E chain [K22689]
  SMAD3 (105716610): mothers against decapentaplegic homolog 3 [K23605]
